Organism: Metallosphaera hakonensis JCM 8857 = DSM 7519. Proteins placed by automatic annotation (unreviewed entries).

Sub-pathway: heme O from protoheme
Step 1 of 1: heme o synthase (EC 2.5.1.141). Genes: ctaB (DFR87_08485, A0A2U9IUG1)
  heme b + (2E,6E)-farnesyl diphosphate + H2O = Fe(II)-heme o + diphosphate [RHEA:28070]

Pathway: heme O biosynthesis (porphyrin-containing compound metabolism) in Metallosphaera hakonensis JCM 8857 = DSM 7519.
